Organism: Brassica napus
Source: MapMan bin assignment (PLAZA 5.0)

Genes assigned to this bin (2):
- C09p38870
- A10p08470

MapMan bin: Protein homeostasis > autophagy > phagophore expansion > ATG12-ATG5-ATG16 conjugation system > regulatory factor (ATG16)
Identifier: 19.3.3.3.3
Parent bin: Protein homeostasis > autophagy > phagophore expansion > ATG12-ATG5-ATG16 conjugation system
